# Carbohydrate metabolism > oxidative pentose phosphate pathway > oxidative phase

Organism: Chenopodium quinoa
Source: MapMan bin assignment (MapMan store resource 546)

Carbohydrate metabolism > oxidative pentose phosphate pathway > oxidative phase > glucose-6-phosphate dehydrogenase (8):
- aur62000441-ra
- aur62005655-ra
- aur62006786-ra
- aur62015013-ra
- aur62018096-ra
- aur62028898-ra
- aur62029100-ra
- aur62031998-ra

Carbohydrate metabolism > oxidative pentose phosphate pathway > oxidative phase > 6-phosphogluconolactonase (7):
aur62007901-ra aur62035593-ra aur62006033-ra aur62006034-ra aur62003084-ra aur62037907-ra aur62040159-ra

Carbohydrate metabolism > oxidative pentose phosphate pathway > oxidative phase > 6-phosphogluconate dehydrogenase (4):
aur62003022-ra aur62007826-ra aur62010793-ra aur62019790-ra

Identifier: 3.9.1
Parent bin: Carbohydrate metabolism > oxidative pentose phosphate pathway
Child terms with annotated genes: Carbohydrate metabolism > oxidative pentose phosphate pathway > oxidative phase > glucose-6-phosphate dehydrogenase (8); Carbohydrate metabolism > oxidative pentose phosphate pathway > oxidative phase > 6-phosphogluconolactonase (7); Carbohydrate metabolism > oxidative pentose phosphate pathway > oxidative phase > 6-phosphogluconate dehydrogenase (4)
